# Galactocerebrosidase (Putative galactocerebrosidase, C29E4.10, UniProt Q95QT2)

Organism: Caenorhabditis elegans
EC: 3.2.1.46

## Reactions catalysed
Galactosylceramide (d18:1/16:0) => Ceramide (d18:1/18:0)

## Function
Hydrolyzes the galactose ester bonds of galactosylceramide, galactosylsphingosine, lactosylceramide, and monogalactosyldiglyceride.